Phenylalanine, tyrosine and tryptophan biosynthesis - Verrucomicrobia bacterium S94
KEGG pathway vbs00400
Organism: Verrucomicrobia bacterium S94 (Prokaryotes > Bacteria > Verrucomicrobiota > unclassified Verrucomicrobia)
Derived from the reference map by orthology, which does not show that the pathway is active here.
Class: Metabolism > Amino acid metabolism

Tryptophan biosynthesis, chorismate => tryptophan (module M00023, complete in this genome):
Step 1: Chorismate => Anthranilate. Chorismate + Ammonia <=> Anthranilate + Pyruvate + H2O (R00985, EC 4.1.3.27). Catalysed by anthranilate synthase component I: trpE (EGM51_06990); anthranilate synthase component II: EGM51_06980. Alternatively: Chorismate + L-Glutamine <=> Anthranilate + Pyruvate + L-Glutamate (R00986, EC 4.1.3.27). Catalysed by anthranilate synthase component I: trpE; anthranilate synthase component II: EGM51_06980.
Step 2: Anthranilate <=> N-(5-Phospho-D-ribosyl)anthranilate. N-(5-Phospho-D-ribosyl)anthranilate + Diphosphate <=> Anthranilate + 5-Phospho-alpha-D-ribose 1-diphosphate (R01073, EC 2.4.2.18). Catalysed by anthranilate phosphoribosyltransferase: trpD (EGM51_10055).
Step 3: N-(5-Phospho-D-ribosyl)anthranilate <=> 1-(2-Carboxyphenylamino)-1-deoxy-D-ribulose 5-phosphate (R03509, EC 5.3.1.24). Catalysed by phosphoribosylanthranilate isomerase: EGM51_11680.
Step 4: 1-(2-Carboxyphenylamino)-1-deoxy-D-ribulose 5-phosphate <=> Indoleglycerol phosphate. 1-(2-Carboxyphenylamino)-1-deoxy-D-ribulose 5-phosphate <=> Indoleglycerol phosphate + CO2 + H2O (R03508, EC 4.1.1.48). Catalysed by indole-3-glycerol phosphate synthase: trpC (EGM51_15370).
Step 5: Indoleglycerol phosphate <=> L-Tryptophan. L-Serine + Indoleglycerol phosphate <=> L-Tryptophan + D-Glyceraldehyde 3-phosphate + H2O (R02722, EC 4.2.1.20). Catalysed by tryptophan synthase alpha chain: EGM51_07215; tryptophan synthase beta chain: trpB (EGM51_11665), trpB (EGM51_15770).

Shikimate pathway, phosphoenolpyruvate + erythrose-4P => chorismate (module M00022, partly present):
Step 1: Phosphoenolpyruvate + D-Erythrose 4-phosphate => 2-Dehydro-3-deoxy-D-arabino-heptonate 7-phosphate. Phosphoenolpyruvate + D-Erythrose 4-phosphate + H2O <=> 2-Dehydro-3-deoxy-D-arabino-heptonate 7-phosphate + Orthophosphate (R01826, EC 2.5.1.54). Catalysed by 3-deoxy-7-phosphoheptulonate synthase: EGM51_02990.
Step 2: 2-Dehydro-3-deoxy-D-arabino-heptonate 7-phosphate => 3-Dehydroquinate. 2-Dehydro-3-deoxy-D-arabino-heptonate 7-phosphate <=> 3-Dehydroquinate + Orthophosphate (R03083, EC 4.2.3.4). Catalysed by 3-dehydroquinate synthase: EGM51_17600.
Step 3: 3-Dehydroquinate <=> 3-Dehydroshikimate. 3-Dehydroquinate <=> 3-Dehydroshikimate + H2O (R03084, EC 4.2.1.10). Catalysed by 3-dehydroquinate dehydratase II: aroQ (EGM51_09105).
Step 4: 3-Dehydroshikimate <=> Shikimate. Reaction R02413. No gene is listed for this step.
Step 5: Shikimate => Shikimate 3-phosphate. ATP + Shikimate <=> ADP + Shikimate 3-phosphate (R02412, EC 2.7.1.71). Catalysed by shikimate kinase: EGM51_08675, EGM51_05785.
Step 6: Shikimate 3-phosphate <=> 5-O-(1-Carboxyvinyl)-3-phosphoshikimate. Phosphoenolpyruvate + Shikimate 3-phosphate <=> Orthophosphate + 5-O-(1-Carboxyvinyl)-3-phosphoshikimate (R03460, EC 2.5.1.19). Catalysed by 3-phosphoshikimate 1-carboxyvinyltransferase: aroA (EGM51_05880).
Step 7: 5-O-(1-Carboxyvinyl)-3-phosphoshikimate => Chorismate. 5-O-(1-Carboxyvinyl)-3-phosphoshikimate <=> Chorismate + Orthophosphate (R01714, EC 4.2.3.5). Catalysed by chorismate synthase: aroC (EGM51_02420).

Phenylalanine biosynthesis, chorismate => phenylpyruvate => phenylalanine (module M00024, partly present):
Step 1: Chorismate <=> Prephenate (R01715, EC 5.4.99.5). Catalysed by chorismate mutase: EGM51_02750; chorismate mutase / prephenate dehydratase: pheA (EGM51_17250).
Step 2: Prephenate => Phenylpyruvate. Prephenate <=> Phenylpyruvate + H2O + CO2 (R01373, EC 4.2.1.51). Catalysed by chorismate mutase / prephenate dehydratase: pheA.
Step 3: Phenylpyruvate <=> L-Phenylalanine. L-Phenylalanine + 2-Oxoglutarate <=> Phenylpyruvate + L-Glutamate (R00694, EC 2.6.1.1, 2.6.1.9). Catalysed by aspartate aminotransferase: EGM51_14335; histidinol-phosphate aminotransferase: EGM51_06465, hisC (EGM51_01635).

Further reactions:
- Prephenate <=> 3-(4-Hydroxyphenyl)pyruvate. Prephenate + NAD+ <=> 3-(4-Hydroxyphenyl)pyruvate + CO2 + NADH + H+ (R01728, EC 1.3.1.12). Catalysed by cyclohexadieny/prephenate dehydrogenase: EGM51_05885.
- 3-(4-Hydroxyphenyl)pyruvate <=> L-Tyrosine. L-Tyrosine + 2-Oxoglutarate <=> 3-(4-Hydroxyphenyl)pyruvate + L-Glutamate (R00734, EC 2.6.1.1, 2.6.1.9). Catalysed by aspartate aminotransferase: EGM51_14335; histidinol-phosphate aminotransferase: EGM51_06465, hisC.
- L-Arogenate => L-Tyrosine. L-Arogenate + NAD+ <=> L-Tyrosine + CO2 + NADH + H+ (R00732, EC 1.3.1.43). Catalysed by cyclohexadieny/prephenate dehydrogenase: EGM51_05885.
- L-Arogenate => L-Phenylalanine. L-Arogenate <=> L-Phenylalanine + H2O + CO2 (R00691, EC 4.2.1.51). Catalysed by chorismate mutase / prephenate dehydratase: pheA.
- Indoleglycerol phosphate <=> Indole. Indoleglycerol phosphate <=> Indole + D-Glyceraldehyde 3-phosphate (R02340, EC 4.2.1.20). Catalysed by tryptophan synthase alpha chain: EGM51_07215; tryptophan synthase beta chain: trpB.
- Indole => L-Tryptophan. L-Serine + Indole <=> L-Tryptophan + H2O (R00674, EC 4.2.1.20). Catalysed by tryptophan synthase alpha chain: EGM51_07215; tryptophan synthase beta chain: trpB.

Modules complete in this genome:
- Tryptophan biosynthesis, chorismate => tryptophan (M00023)
